Glutathione metabolism in Acetobacter fabarum

Class: Sulfur metabolism. Proteins placed by automatic annotation (unreviewed entries).

Member: gamma-glutamyltransferase (EC 2.3.2.2); glutathione gamma-glutamate hydrolase (EC 3.4.19.13). Genes: B8X00_06855 (A0A269XYD0)
  an N-terminal (5-L-glutamyl)-[peptide] + an alpha-amino acid = 5-L-glutamyl amino acid + an N-terminal L-alpha-aminoacyl-[peptide] [RHEA:23904]
  an S-substituted glutathione + H2O = an S-substituted L-cysteinylglycine + L-glutamate [RHEA:59468]
  glutathione + H2O = L-cysteinylglycine + L-glutamate [RHEA:28807]
